A KEGG organism pathway
Organism: Agrilus planipennis (emerald ash borer) (Eukaryotes > Animals > Insects > Coleoptera)
Derived from the reference map by orthology, which does not show that the pathway is active here.

Interactions and regulation (reference wiring, genes placed by orthology)
108739303 [ATR] phosphorylates Fancm and 108732309 [FANCI].
The complex of Usp1 + 108740389 [WDR48] inhibits 108744186 [FANCL].
The complex of Fancm + 108744186 [FANCL] + 108736856 [UBE2T] + 108740782 [HES1] ubiquitinates 108732309 [FANCI] and 108738521 [FANCD2]/112905571 [FANCD2].
108738521 [FANCD2]/112905571 [FANCD2] activates 108736945 [FAN1].
108736945 [FAN1] activates the complex of Mlh1/112904635 [MLH1] + Pms2.
The complex of 108739655 [BLM] + 108743076 [RMI1] + 108737861 [TOP3]/108733030 [TOP3] binds Fancm and RPA2/108744577 [RFA1]/108733138 [RPA3].

Genes
108739303: serine/threonine-protein kinase ATR [K06640; EC 2.7.11.1]
Fancm (108741362): Fanconi anemia group M protein [K10896]
108740782: transcription factor HES-1-like isoform X1 [K06054]
108744186: E3 ubiquitin-protein ligase FANCL-like [K10606; EC 2.3.2.27]
108740389: WD repeat-containing protein 48 homolog [K15361]
Usp1 (108743802): ubiquitin carboxyl-terminal hydrolase 1 [K11832; EC 3.4.19.12]
108736856: ubiquitin-conjugating enzyme E2 T-like [K13960; EC 2.3.2.23]
108732309: Fanconi anemia group I protein [K10895]
108738521: Fanconi anemia group D2 protein isoform X1 [K10891]
112905571: Fanconi anemia group D2 protein-like [K10891]
spn-A (108736420): DNA repair protein RAD51 homolog 1 [K04482]
108736945: fanconi-associated nuclease 1 isoform X1 [K15363; EC 3.1.21.-, 3.1.4.1]
Mlh1 (108735874): DNA mismatch repair protein Mlh1 [K08734]
112904635: DNA mismatch repair protein Mlh1-like [K08734]
Pms2 (108744251): mismatch repair endonuclease PMS2 [K10858]
Rev1 (108743030): DNA repair protein REV1 [K03515; EC 2.7.7.-]
DNApol-eta (108744643): DNA polymerase eta [K03509; EC 2.7.7.7]
108743076: recQ-mediated genome instability protein 1-like [K10990]
108737861: DNA topoisomerase 3-alpha [K03165; EC 5.6.2.1]
108733030: DNA topoisomerase 3-beta-1 [K03165; EC 5.6.2.1]
108739655: ATP-dependent DNA helicase Q1-like [K10901; EC 5.6.2.4]
108744577: LOW QUALITY PROTEIN: replication protein A 70 kDa DNA-binding subunit [K07466]
RPA2 (108733991): replication protein A 32 kDa subunit isoform X1 [K10739]
108733138: uncharacterized protein LOC108733138 [K10740]
mus81 (108739079): crossover junction endonuclease MUS81 isoform X1 [K08991; EC 3.1.22.-]
108732828: crossover junction endonuclease EME1 [K10882; EC 3.1.22.-]
mei-9 (108733694): DNA repair endonuclease XPF isoform X1 [K10848; EC 3.1.-.-]
Ercc1 (108735156): DNA excision repair protein ERCC-1 [K10849]
108735817: structure-specific endonuclease subunit slx1 [K15078; EC 3.6.1.-]

Name of this pathway: Fanconi anemia pathway - Agrilus planipennis (emerald ash borer)
KEGG pathway apln03460
Class: Genetic Information Processing > Replication and repair
